# Cellular respiration > tricarboxylic acid cycle > succinate dehydrogenase complex > components > component SDH5

Organism: Brassica oleracea
Source: MapMan bin assignment (PLAZA 5.0)

Genes assigned to this bin (3):
- BolC6t35323H
- BolC8t47475H
- BolSC99t61278H

Identifier: 2.3.6.1.5
Parent bin: Cellular respiration > tricarboxylic acid cycle > succinate dehydrogenase complex > components
